Organism: Ruoffia halotolerans. Proteins placed by automatic annotation (unreviewed entries).

Member: phosphatidylglycerol--prolipoprotein diacylglyceryl transferase (EC 2.5.1.145). Genes: lgt (HW423_02205, A0A839A321), lgt (HW423_09065, A0A839A892)
  L-cysteinyl-[prolipoprotein] + a 1,2-diacyl-sn-glycero-3-phospho-(1'-sn-glycerol) = an S-1,2-diacyl-sn-glyceryl-L-cysteinyl-[prolipoprotein] + sn-glycerol 1-phosphate + H(+) [RHEA:56712]

Pathway: lipoprotein biosynthesis (diacylglyceryl transfer) (protein modification) in Ruoffia halotolerans.
